AGORA2 Phocaeicola abscessus CCUG 55929: Glycine, serine, alanine, and threonine metabolism
Organism: Phocaeicola abscessus CCUG 55929
14 reactions and 15 genes.
Reactions are grouped by the subsystem they have in other AGORA2 strains.

reaction | equation | compartment | EC | gene rule | PMID
ASPKi: aspartate kinase, irreversible | L-aspartate + ATP => 4-Phospho-L-aspartate + ADP | cytoplasm | - | BN102_RS09090 or thrA [BN102_RS04880] | -
ASAD: aspartate-semialdehyde dehydrogenase | L-Aspartate 4-semialdehyde + Nicotinamide adenine dinucleotide phosphate + hydrogenphosphate <=> 4-Phospho-L-aspartate + proton + Nicotinamide adenine dinucleotide phosphate - reduced | cytoplasm | 1.2.1.11 | BN102_RS09140 | -
HSDx: homoserine dehydrogenase (NADH) | L-homoserine + Nicotinamide adenine dinucleotide <=> L-Aspartate 4-semialdehyde + proton + Nicotinamide adenine dinucleotide - reduced | cytoplasm | 1.1.1.3 | thrA [BN102_RS04880] | -
HSDy: homoserine dehydrogenase (NADPH) | L-homoserine + Nicotinamide adenine dinucleotide phosphate <=> L-Aspartate 4-semialdehyde + proton + Nicotinamide adenine dinucleotide phosphate - reduced | cytoplasm | 1.1.1.3 | thrA [BN102_RS04880] | -
PGCDr: 3-Phospho-D-glycerateNAD+ 2-oxidoreductase | 3-Phospho-D-glycerate + Nicotinamide adenine dinucleotide <=> 3-phosphonatooxypyruvate(3-) + proton + Nicotinamide adenine dinucleotide - reduced | cytoplasm | 1.1.1.95 | BN102_RS08555 or BN102_RS05570 | -
PSERT: Phosphoserine Transaminase | 3-phosphonatooxypyruvate(3-) + L-glutamate => 2-Oxoglutarate + O-Phospho-L-serine | cytoplasm | 2.6.1.52 | serC [BN102_RS08560] | -
PSP_L: Phosphoserine Phosphatase (L-Serine) | Water + O-Phospho-L-serine => hydrogenphosphate + L-serine | cytoplasm | 3.1.3.3 | serB [BN102_RS08305] | -
GHMT2r: Glycine Hydroxymethyltransferase, Reversible | L-serine + 5,6,7,8-Tetrahydrofolate <=> Glycine + Water + 5,10-Methylenetetrahydrofolate | cytoplasm | 2.1.2.1 | glyA [BN102_RS08935] | -
GCCa: glycine-cleavage complex | Glycine + proton + Lipoylprotein => S-Aminomethyldihydrolipoylprotein + Carbon dioxide | cytoplasm | 1.4.4.2 | gcvP [BN102_RS08295] | -
GCCb: glycine cleavage complex | S-Aminomethyldihydrolipoylprotein + 5,6,7,8-Tetrahydrofolate => Dihydrolipolprotein + 5,10-Methylenetetrahydrofolate + Ammonium | cytoplasm | 2.1.2.10 | gcvT [BN102_RS06105] and gcvH [BN102_RS00375] | -
GCCc: glycine-cleavage complex | Dihydrolipolprotein + Nicotinamide adenine dinucleotide => proton + Lipoylprotein + Nicotinamide adenine dinucleotide - reduced | cytoplasm | 1.8.1.4 | lpdA [BN102_RS01750] or (gcvH [BN102_RS00375] and gcvP [BN102_RS08295]) or (gcvH [BN102_RS00375] and unknown genes | -
GLYAT: glycine C-acetyltransferase | Acetyl-CoA + Glycine <=> L-2-amino-3-oxobutanoic acid + Coenzyme A | cytoplasm | 2.3.1.29 | kbl [BN102_RS02240] | -
THRS: Threonine Synthase | Water + O-phosphonato-L-homoserine(2-) => hydrogenphosphate + L-threonine | cytoplasm | 4.2.3.1 | thrC [BN102_RS03030] | -
THRD: L-threonine dehydrogenase | Nicotinamide adenine dinucleotide + L-threonine => L-2-amino-3-oxobutanoic acid + proton + Nicotinamide adenine dinucleotide - reduced | cytoplasm | 1.1.1.103 | BN102_RS02235 | -